Murein Recycling in Ferrimonas marina DSM 16917
Subsystem of EMBL GEMs Ferrimonas marina DSM 16917, a genome-scale metabolic model of Ferrimonas marina DSM 16917. It holds 31 reactions and 27 genes.
The model file names no subsystems; reactions are grouped by the subsystem or pathway that their identifiers have in BiGG, VMH, KEGG or MetaCyc, so a group may be only a fragment of its pathway.

reaction | equation | compartment | EC | gene rule | PMID
L-alanyl-gamma-L-glutamate peptidase | L-alanine-L-glutamate + H2O -> L-Alanine + L-Glutamate | cytosol | 3.4.13.18 | WP_067660529.1 | -
Murein D,D-endopeptidase (murein5px4p) (periplasm) | H2O + Two disacharide linked murein units, pentapeptide crosslinked tetrapeptide (A2pm->D-ala) (middle of chain) -> Two linked disacharide pentapeptide and tetrapeptide murein units (uncrosslinked, middle of chain) | periplasm | - | WP_067654536.1 | -
Murein D,D-endopeptidase (murein4px4px4p) (periplasm) | H2O + Three disacharide linked murein units (tetrapeptide crosslinked tetrapeptide (A2pm->D-ala) & tetrapeptide corsslinked tetrapeptide (A2pm->D-ala)) (middle of chain) -> Three disacharide linked murein units (tetrapeptide crosslinked tetrapeptide (A2pm->D-ala), one uncrosslinked tetrapaptide) (middle of chain) | periplasm | - | WP_067654536.1 | -
Murein lytic transglycosylase (murein4px4p4p) (periplasm) | Three disacharide linked murein units (tetrapeptide crosslinked tetrapeptide (A2pm->D-ala), one uncrosslinked tetrapaptide) (middle of chain) -> N-Acetyl-D-glucosamine(anhydrous)N-Acetylmuramyl-tetrapeptide + Two disacharide linked murein units, tetrapeptide corsslinked tetrapeptide (A2pm->D-ala) (middle of chain) | periplasm | - | WP_067657684.1 or WP_067657702.1 or WP_067658413.1 or WP_067664313.1 or WP_067666167.1 or WP_082766653.1 | -
N-Acetyl-D-glucosamine(anhydrous)N-Acetylmuramyl-tetrapeptide amidase (periplasm) | N-Acetyl-D-glucosamine(anhydrous)N-Acetylmuramyl-tetrapeptide + H2O -> L-alanine-D-glutamate-meso-2,6-diaminoheptanedioate-D-alanine + N-Acetyl-D-glucosamine(anhydrous)N-Acetylmuramic acid | periplasm | - | WP_067663892.1 | -
Tetrapeptide (LalaDgluMdapDala) transport via ABC system (periplasm) | ATP [cytosol] + H2O [cytosol] + L-alanine-D-glutamate-meso-2,6-diaminoheptanedioate-D-alanine [periplasm] -> L-alanine-D-glutamate-meso-2,6-diaminoheptanedioate-D-alanine [cytosol] + ADP [cytosol] + H+ [cytosol] + Phosphate [cytosol] | several | - | WP_067660916.1 and WP_067660919.1 and WP_067660925.1 and WP_067660928.1 and WP_067660931.1 | -
Tetrapeptide L,D-carboxypeptidase | L-alanine-D-glutamate-meso-2,6-diaminoheptanedioate-D-alanine + H2O -> L-alanine-D-glutamate-meso-2,6-diaminoheptanedioate + D-Alanine | cytosol | - | WP_067654294.1 | -
UDP-N-acetylmuramate:L-alanyl-gamma-D-glutamyl-meso-diaminopimelate ligase | L-alanine-D-glutamate-meso-2,6-diaminoheptanedioate + ATP + UDP-N-acetylmuramate -> ADP + H+ + Phosphate + UDP-N-acetylmuramoyl-L-alanyl-D-gamma-glutamyl-meso-2,6-diaminopimelate | cytosol | - | WP_067661236.1 | -
UDP-N-acetylmuramate:L-alanyl-gamma-D-glutamyl-meso-diaminopimelate-D-alanine ligase | L-alanine-D-glutamate-meso-2,6-diaminoheptanedioate-D-alanine + ATP + UDP-N-acetylmuramate -> ADP + H+ + Phosphate + UDP-N-acetylmuramoyl-L-alanyl-D-gamma-glutamyl-meso-2,6-diaminopimelate-D-alanine | cytosol | - | WP_067661236.1 | -
UDP-N-acetylmuramoyl-L-alanyl-D-gamma-glutamyl-meso-2,6-diaminopimelate-D-alanine L,D-carboxypeptidase | H2O + UDP-N-acetylmuramoyl-L-alanyl-D-gamma-glutamyl-meso-2,6-diaminopimelate-D-alanine -> D-Alanine + UDP-N-acetylmuramoyl-L-alanyl-D-gamma-glutamyl-meso-2,6-diaminopimelate | cytosol | - | WP_067654294.1 | -
GlcNAc-anhMurNAc transport in via proton symport (periplasm) | N-Acetyl-D-glucosamine(anhydrous)N-Acetylmuramic acid [periplasm] + H+ [periplasm] -> N-Acetyl-D-glucosamine(anhydrous)N-Acetylmuramic acid [cytosol] + H+ [cytosol] | several | - | WP_067660431.1 | -
N-Acetyl-D-glucosamine(anhydrous)N-Acetylmuramyl beta -1,4-N-acetylglucosaminidase | N-Acetyl-D-glucosamine(anhydrous)N-Acetylmuramic acid + H2O -> N-Acetyl-D-glucosamine + 1,6-anhydrous-N-Acetylmuramate | cytosol | - | WP_067660339.1 or WP_082766569.1 | -
N-acetylglucosamine kinase | N-Acetyl-D-glucosamine + ATP -> N-Acetyl-D-glucosamine 6-phosphate + ADP + H+ | cytosol | 2.7.1.59 | - | -
1,6-anhydrous-N-Acetylmuramate kinase | 1,6-anhydrous-N-Acetylmuramate + ATP + H2O -> N-acetylmuramate 6-phosphate + ADP + H+ | cytosol | - | WP_067661141.1 | -
GlcNAc-anhMurNAc tetrapeptide transport in via proton symport (periplasm) | N-Acetyl-D-glucosamine(anhydrous)N-Acetylmuramyl-tetrapeptide [periplasm] + H+ [periplasm] -> N-Acetyl-D-glucosamine(anhydrous)N-Acetylmuramyl-tetrapeptide [cytosol] + H+ [cytosol] | several | - | WP_067660431.1 | -
N-Acetyl-D-glucosamine(anhydrous)N-Acetylmuramyl-tetrapeptide amidase | N-Acetyl-D-glucosamine(anhydrous)N-Acetylmuramyl-tetrapeptide + H2O -> L-alanine-D-glutamate-meso-2,6-diaminoheptanedioate-D-alanine + N-Acetyl-D-glucosamine(anhydrous)N-Acetylmuramic acid | cytosol | - | WP_082766718.1 | -
N-Acetyl-D-glucosamine(anhydrous)N-Acetylmuramyl-tetrapeptide L,D-carboxypeptidase | N-Acetyl-D-glucosamine(anhydrous)N-Acetylmuramyl-tetrapeptide + H2O -> D-Alanine + N-Acetyl-D-glucosamine(anhydrous)N-Acetylmuramyl-tripeptide | cytosol | - | WP_067654294.1 | -
N-Acetyl-D-glucosamine(anhydrous)N-Acetylmuramyl-tripeptide amidase | N-Acetyl-D-glucosamine(anhydrous)N-Acetylmuramyl-tripeptide + H2O -> L-alanine-D-glutamate-meso-2,6-diaminoheptanedioate + N-Acetyl-D-glucosamine(anhydrous)N-Acetylmuramic acid | cytosol | - | WP_082766718.1 | -
N-Acetyl-D-glucosamine(anhydrous)N-Acetylmuramyl-tripeptide beta -1,4-N-acetylglucosaminidase | N-Acetyl-D-glucosamine(anhydrous)N-Acetylmuramyl-tripeptide + H2O -> N-Acetyl-D-glucosamine + 1,6-anhydrous-N-Acetylmuramyl-tripeptide | cytosol | - | WP_067660339.1 or WP_082766569.1 | -
Anhydrous-N-Acetylmuramyl-tripeptide amidase | 1,6-anhydrous-N-Acetylmuramyl-tripeptide + H2O -> L-alanine-D-glutamate-meso-2,6-diaminoheptanedioate + 1,6-anhydrous-N-Acetylmuramate | cytosol | - | WP_082766718.1 | -
N-Acetyl-D-glucosamine(anhydrous)N-Acetylmuramyl-tetrapeptide beta -1,4-N-acetylglucosaminidase | N-Acetyl-D-glucosamine(anhydrous)N-Acetylmuramyl-tetrapeptide + H2O -> N-Acetyl-D-glucosamine + 1,6-anhydrous-N-Acetylmuramyl-tetrapeptide | cytosol | - | WP_067660339.1 or WP_082766569.1 | -
Anhydrous-N-Acetylmuramyl-tetrapeptide amidase | 1,6-anhydrous-N-Acetylmuramyl-tetrapeptide + H2O -> L-alanine-D-glutamate-meso-2,6-diaminoheptanedioate-D-alanine + 1,6-anhydrous-N-Acetylmuramate | cytosol | - | WP_082766718.1 | -
Anhydrous-N-Acetylmuramyl-tetrapeptide L,D-carboxypeptidase | 1,6-anhydrous-N-Acetylmuramyl-tetrapeptide + H2O -> D-Alanine + 1,6-anhydrous-N-Acetylmuramyl-tripeptide | cytosol | - | WP_067654294.1 | -
Murein D,D-endopeptidase (murein4px4p) (periplasm) | H2O + Two disacharide linked murein units, tetrapeptide corsslinked tetrapeptide (A2pm->D-ala) (middle of chain) -> Two linked disacharide tetrapeptide murein units (uncrosslinked, middle of chain) | periplasm | - | WP_067654536.1 | -
Murein lytic transglycosylase (murein4p4p) (periplasm) | Two linked disacharide tetrapeptide murein units (uncrosslinked, middle of chain) -> 2 N-Acetyl-D-glucosamine(anhydrous)N-Acetylmuramyl-tetrapeptide | periplasm | - | WP_067657684.1 or WP_067657702.1 or WP_067658413.1 or WP_067664313.1 or WP_067666167.1 or WP_082766653.1 | -
Murein L,D-endopeptidase (murein5px3p) (periplasm) | H2O + Two disacharide linked murein units, pentapeptide corsslinked tripeptide (A2pm->A2pm) (middle of chain) -> Two linked disacharide pentapeptide and tripeptide murein units (uncrosslinked, middle of chain) | periplasm | - | WP_067654496.1 or WP_067657410.1 or WP_067659821.1 or WP_067661331.1 or WP_067661333.1 or WP_067661612.1 | -
Murein lytic transglycosylase (murein4p3p) (periplasm) | Two linked disacharide tetrapeptide and tripeptide murein units (uncrosslinked, middle of chain) -> N-Acetyl-D-glucosamine(anhydrous)N-Acetylmuramyl-tripeptide + N-Acetyl-D-glucosamine(anhydrous)N-Acetylmuramyl-tetrapeptide | periplasm | - | WP_067657684.1 or WP_067657702.1 or WP_067658413.1 or WP_067664313.1 or WP_067666167.1 or WP_082766653.1 | -
N-Acetyl-D-glucosamine(anhydrous)N-Acetylmuramyl-tripeptide amidase (periplasm) | N-Acetyl-D-glucosamine(anhydrous)N-Acetylmuramyl-tripeptide + H2O -> L-alanine-D-glutamate-meso-2,6-diaminoheptanedioate + N-Acetyl-D-glucosamine(anhydrous)N-Acetylmuramic acid | periplasm | - | WP_067663892.1 | -
Tripeptide (LalaDgluMdap) transport via ABC system (periplasm) | ATP [cytosol] + H2O [cytosol] + L-alanine-D-glutamate-meso-2,6-diaminoheptanedioate [periplasm] -> L-alanine-D-glutamate-meso-2,6-diaminoheptanedioate [cytosol] + ADP [cytosol] + H+ [cytosol] + Phosphate [cytosol] | several | - | WP_067660916.1 and WP_067660919.1 and WP_067660925.1 and WP_067660928.1 and WP_067660931.1 | -
GlcNAc-anhMurNAc tripeptide transport in via proton symport (periplasm) | N-Acetyl-D-glucosamine(anhydrous)N-Acetylmuramyl-tripeptide [periplasm] + H+ [periplasm] -> N-Acetyl-D-glucosamine(anhydrous)N-Acetylmuramyl-tripeptide [cytosol] + H+ [cytosol] | several | - | WP_067660431.1 | -
Murein lytic transglycosylase (murein3p3p) (periplasm) | Two linked disacharide tripeptide murein units (uncrosslinked, middle of chain) -> 2 N-Acetyl-D-glucosamine(anhydrous)N-Acetylmuramyl-tripeptide | periplasm | - | WP_067657684.1 or WP_067657702.1 or WP_067658413.1 or WP_067664313.1 or WP_067666167.1 or WP_082766653.1 | -